A KEGG organism pathway
Organism: Rissa tridactyla (black-legged kittiwake) (Eukaryotes > Animals > Birds > other Neoaves)
Genes are placed on KEGG's reference pathway by orthology. The organism may not use every step.

[Interactions and regulation (reference wiring, genes placed by orthology)]
TGFB2/TGFB3 activates TGFBR1/TGFBR2/128912523 [TGFBR2].
TGFBR1/TGFBR2/128912523 [TGFBR2] activates SMAD3/128902009 [SMAD2].
SMAD3/128902009 [SMAD2] induces expression of CDKN2B/128903034 [CDKN2B].
CDKN2B/128903034 [CDKN2B] inhibits the complex of CDK6/128903864 [CDK4] + CCND1/CCND2/CCND3.
The complex of CDK6/128903864 [CDK4] + CCND1/CCND2/CCND3 inhibits RB1/RBL1/RBL2 by phosphorylation.
RB1/RBL1/RBL2 inhibits E2F1 group (E2F1, E2F3, E2F5, E2F4, 128918883 [transcription factor E2F2]).
E2F1 group induces expression of MYBL2 and FOXM1.
MYBL2 binds LIN9 group (LIN9, LIN52, LIN54, RBBP4).
FOXM1 binds LIN9 group.
CDK6/128903864 [CDK4] binds CCND1/CCND2/CCND3.
PIK3CB group (PIK3CB, PIK3CA, PIK3CD, PIK3R2, PIK3R1, PIK3R3) indirectly inhibits FOXO1/FOXO3.
FOXO1/FOXO3 binds SMAD3/128902009 [SMAD2].
128901664 [MHC1]/128901669 [MHC1]/128901670 [MHC1] indirectly induces expression of CDKN1A/128904447 [CDKN1A].
CDKN1A/128904447 [CDKN1A] inhibits CCNE2/CCNE1.
CCNE2/CCNE1 inhibits RB1/RBL1/RBL2 by phosphorylation.
SIRT1 inhibits FOXO3.
FOXO3 induces expression of CDKN1A/128904447 [CDKN1A].
CDKN1A/128904447 [CDKN1A] inhibits CCNA2/CCNA1, CCNE2/CCNE1 and the complex of CDK6/128903864 [CDK4] + CCND1/CCND2/CCND3.
The complex of CDK6/128903864 [CDK4] + CCND1/CCND2/CCND3 inhibits RB1/RBL1/RBL2 by phosphorylation.
CCNE2/CCNE1 inhibits RB1/RBL1/RBL2 by phosphorylation.
CCNA2/CCNA1 activates MYBL2 by phosphorylation.
PTEN inhibits Phosphatidylinositol-3,4,5-trisphosphate.
Phosphatidylinositol-3,4,5-trisphosphate activates AKT2/AKT3/AKT1.
AKT2/AKT3/AKT1 inhibits FOXO3 and TSC1/TSC2 by phosphorylation.
TSC1/TSC2 inhibits RHEB.
RHEB activates MTOR.
The complex of SMAD3/128902009 [SMAD2] + FOXO1/FOXO3 induces expression of CDKN1A/128904447 [CDKN1A].
KRAS group (KRAS, NRAS, RRAS2, MRAS, HRAS) activates PIK3CB group, RASSF5 and RAF1.
KRAS group activates Hydroxyl radical/Hydrogen peroxide.
PIK3CB group activates Phosphatidylinositol-3,4,5-trisphosphate.
RASSF5 activates HIPK1/HIPK2/HIPK3 and PPP1CB/PPP1CA/PPP1CC.
PPP1CB/PPP1CA/PPP1CC activates RB1/RBL1/RBL2 by dephosphorylation.
RAF1 activates MAP2K1/MAP2K2 by phosphorylation.
MAP2K1/MAP2K2 activates MAPK1 by phosphorylation.
MAPK1 activates ETS1 and MAPK13 group (MAPK13, MAPK14, MAPK12, MAPK11) by phosphorylation.
Hydroxyl radical/Hydrogen peroxide activates MAP2K3/MAP2K6.
MAP2K3/MAP2K6 activates MAPK13 group by phosphorylation.
The complex of RASSF5 + BTRC/FBXW11 inhibits MDM2.
The complex of MRE11 + RAD50 + NBN binds RAD50.
The complex of MRE11 + RAD50 + NBN activates ATM by phosphorylation.
ATM inhibits SQSTM1.
ATM activates CHEK2 by phosphorylation.
SQSTM1 inhibits GATA4.
GATA4 induces expression of TRAF3IP2.
TRAF3IP2 indirectly activates NFKB1.
The complex of RAD9A/RAD9B + RAD1 + HUS1 binds RAD1.
The complex of RAD9A/RAD9B + RAD1 + HUS1 activates ATR by phosphorylation.
ATR activates 128918724 [CHEK1] by phosphorylation.
ATR inhibits SQSTM1.
128918724 [CHEK1] inhibits CDC25A by phosphorylation.
CDC25A activates the complex of CDK1 + CCNB1/CCNB2/CCNB3, CCNE2/CCNE1 and the complex of CDK6/128903864 [CDK4] + CCND1/CCND2/CCND3.
CCNE2/CCNE1 inhibits RB1/RBL1/RBL2 by phosphorylation.
The complex of CDK6/128903864 [CDK4] + CCND1/CCND2/CCND3 inhibits RB1/RBL1/RBL2 by phosphorylation.
GADD45B/GADD45G/GADD45A inhibits the complex of CDK1 + CCNB1/CCNB2/CCNB3.
CDK1 binds CCNB1/CCNB2/CCNB3.
Sirolimus inhibits MTOR.
MTOR inhibits EIF4EBP1 by phosphorylation.
MAPKAPK2 inhibits ZFP36L2/ZFP36L1 by phosphorylation.
Calcium cation activates CALM3 group (CALM3, CALM2, CALM1, CALML4, 128904890 [CALM]) and CAPN1/CAPN11/CAPN2.
CALM3 group activates PPP3CA group (PPP3CA, PPP3CB, PPP3CC, PPP3R1).
PPP3CA group activates NFATC1/NFATC2/NFATC3 by dephosphorylation.
SLC25A4/SLC25A6/SLC25A5 binds the complex of SLC25A4/SLC25A6/SLC25A5 + VDAC1/VDAC2/VDAC3 + PPID.

[Genes]
PIK3CB (128911358): phosphatidylinositol 4,5-bisphosphate 3-kinase catalytic subunit beta isoform [K00922; EC 2.7.1.153]
PIK3CA (128911807): phosphatidylinositol 4,5-bisphosphate 3-kinase catalytic subunit alpha isoform isoform X1 [K00922; EC 2.7.1.153]
PIK3CD (128918276): phosphatidylinositol 4,5-bisphosphate 3-kinase catalytic subunit delta isoform isoform X1 [K00922; EC 2.7.1.153]
PTEN (128910773): phosphatidylinositol 3,4,5-trisphosphate 3-phosphatase and dual-specificity protein phosphatase PTEN isoform X1 [K01110; EC 3.1.3.16, 3.1.3.48, 3.1.3.67]
CAPN1 (128901826): calpain-1 catalytic subunit isoform X1 [K01367; EC 3.4.22.52]
CAPN11 (128906946): calpain-11 [K01367; EC 3.4.22.52]
CDK1 (128911204): cyclin-dependent kinase 1 [K02087; EC 2.7.11.22, 2.7.11.23]
128903864: LOW QUALITY PROTEIN: cyclin-dependent kinase 4-like [K02089; EC 2.7.11.22]
CDK6 (128905179): cyclin-dependent kinase 6 [K02091; EC 2.7.11.22]
CALM3 (128901738): calmodulin-3 isoform X1 [K02183]
128904890: calmodulin, striated muscle [K02183]
CALM2 (128907192): calmodulin-2 [K02183]
CALM1 (128909523): calmodulin-1 [K02183]
CALML4 (128914539): calmodulin-like protein 4 isoform X1 [K02183]
128918724: uncharacterized protein LOC128918724 [K02216; EC 2.7.11.1]
NFKB1 (128910501): nuclear factor NF-kappa-B p105 subunit isoform X1 [K02580]
PIK3R2 (128900619): phosphoinositide-3-kinase regulatory subunit alpha/beta/delta [K02649]
PIK3R1 (128902186): phosphoinositide-3-kinase regulatory subunit alpha/beta/delta [K02649]
PIK3R3 (128913752): phosphoinositide-3-kinase regulatory subunit alpha/beta/delta [K02649]
ETS1 (128918583): C-ets-1 [K02678]
RAD1 (128902693): cell cycle checkpoint protein RAD1 [K02830; EC 3.1.11.2]
HRAS (128908943): GTPase HRas [K02833]
BTRC (128911960): F-box/WD repeat-containing protein 1A isoform X1 [K03362]
FBXW11 (128915931): F-box/WD repeat-containing protein 11 isoform X1 [K03362]
CAPN2 (128906890): calpain-2 catalytic subunit isoform X1 [K03853; EC 3.4.22.53]
PPP3CA (128909829): protein phosphatase 3 catalytic subunit alpha isoform X1 [K04348; EC 3.1.3.16]
PPP3CB (128910952): serine\/threonine-protein phosphatase 2B catalytic subunit beta isoform isoform X1 [K04348; EC 3.1.3.16]
PPP3CC (128919672): serine\/threonine-protein phosphatase 2B catalytic subunit gamma isoform isoform X1 [K04348; EC 3.1.3.16]
RAF1 (128915881): RAF proto-oncogene serine/threonine-protein kinase isoform X1 [K04366; EC 2.7.11.1]
MAP2K1 (128914576): dual specificity mitogen-activated protein kinase kinase 1 [K04368; EC 2.7.12.2]
MAP2K2 (128900734): dual specificity mitogen-activated protein kinase kinase 2 [K04369; EC 2.7.12.2]
MAPK1 (128917291): mitogen-activated protein kinase 1 [K04371; EC 2.7.11.24]
MYC (128906254): myc proto-oncogene protein [K04377]
TGFBR2 (128905385): TGF-beta receptor type-2 [K04388; EC 2.7.11.30]
128912523: TGF-beta receptor type-2-like [K04388; EC 2.7.11.30]
GADD45B (128900581): growth arrest and DNA-damage-inducible protein [K04402]
GADD45G (128902650): growth arrest and DNA-damage-inducible protein [K04402]
GADD45A (128913856): growth arrest and DNA-damage-inducible protein [K04402]
MAP2K3 (128913932): dual specificity mitogen-activated protein kinase kinase 3 isoform X1 [K04432; EC 2.7.12.2]
MAP2K6 (128917839): dual specificity mitogen-activated protein kinase kinase 6 [K04433; EC 2.7.12.2]
MAPK13 (128900248): mitogen-activated protein kinase 13 [K04441; EC 2.7.11.24]
MAPK14 (128900249): mitogen-activated protein kinase 14 isoform X1 [K04441; EC 2.7.11.24]
MAPK12 (128904355): mitogen-activated protein kinase 12 isoform X1 [K04441; EC 2.7.11.24]
MAPK11 (128904356): mitogen-activated protein kinase 11 isoform X1 [K04441; EC 2.7.11.24]
MAPKAPK2 (128900347): MAP kinase-activated protein kinase 2 isoform X1 [K04443; EC 2.7.11.1]
NFATC1 (128905495): nuclear factor of activated T-cells, cytoplasmic 1 [K04446]
AKT2 (128903863): RAC-beta serine/threonine-protein kinase [K04456; EC 2.7.11.1]
AKT3 (128906600): RAC-gamma serine/threonine-protein kinase isoform X1 [K04456; EC 2.7.11.1]
AKT1 (128908904): RAC-alpha serine/threonine-protein kinase isoform X1 [K04456; EC 2.7.11.1]
128902009: mothers against decapentaplegic homolog 2 isoform X1 [K04500]
CCND1 (128908362): G1/S-specific cyclin-D1 [K04503]
TGFBR1 (128905077): TGF-beta receptor type-1 isoform X1 [K04674; EC 2.7.11.30]
RBL1 (128916512): retinoblastoma-like protein 1 [K04681]
E2F5 (128905222): transcription factor E2F4/5 [K04682]
E2F4 (128909134): transcription factor E2F4/5 [K04682]
128903034: cyclin-dependent kinase inhibitor 2B [K04685]
CDKN2B (128903036): cyclin-dependent kinase inhibitor 2B [K04685]
ATM (128907125): serine-protein kinase ATM isoform X1 [K04728; EC 2.7.11.1]
CACNA1D (128915456): voltage-dependent L-type calcium channel subunit alpha-1D [K04851]
ITPR1 (128915541): inositol 1,4,5-trisphosphate receptor type 1 isoform X1 [K04958]
ITPR2 (128904284): inositol 1,4,5-trisphosphate receptor type 2 [K04959]
ITPR3 (128900196): inositol 1,4,5-trisphosphate receptor type 3 [K04960]
TRPV4 (128917084): transient receptor potential cation channel subfamily V member 4 isoform X1 [K04973]
TRPM7 (128914579): transient receptor potential cation channel subfamily M member 7 isoform X1 [K04982; EC 2.7.11.1]
IL6 (128905108): interleukin 6 [K05405]
VDAC1 (128916292): voltage-dependent anion-selective channel protein 1 [K05862]
SLC25A4 (128910261): solute carrier family 25 (mitochondrial adenine nucleotide translocator), member 4/5/6/31 [K05863]
SLC25A6 (128912606): solute carrier family 25 (mitochondrial adenine nucleotide translocator), member 4/5/6/31 [K05863]
SLC25A5 (128915145): solute carrier family 25 (mitochondrial adenine nucleotide translocator), member 4/5/6/31 [K05863]
PPID (128909730): peptidyl-prolyl cis-trans isomerase D isoform X1 [K05864; EC 5.2.1.8]
CCNB1 (128902420): G2/mitotic-specific cyclin-B1 [K05868]
PPP3R1 (128907996): calcineurin subunit B type 1 isoform X1 [K06268]
PPP1CB (128907098): serine\/threonine-protein phosphatase PP1-beta catalytic subunit [K06269; EC 3.1.3.16]
PPP1CA (128909411): serine\/threonine-protein phosphatase PP1-alpha catalytic subunit [K06269; EC 3.1.3.16]
PPP1CC (128917183): serine\/threonine-protein phosphatase PP1-gamma catalytic subunit [K06269; EC 3.1.3.16]
RB1 (128904457): retinoblastoma-associated protein isoform X1 [K06618]
E2F3 (128906063): transcription factor E2F3 [K06620]
CDKN1A (128900424): cyclin-dependent kinase inhibitor 1A [K06625]
128904447: cyclin-dependent kinase inhibitor 1A [K06625]
CCNE2 (128905232): G1/S-specific cyclin-E1 [K06626]
CCNE1 (128909448): G1/S-specific cyclin-E1 [K06626]
CCNA2 (128910349): cyclin-A [K06627]
CCNA1 (128917401): cyclin-A [K06627]
ATR (128911238): serine/threonine-protein kinase ATR isoform X1 [K06640; EC 2.7.11.1]
CHEK2 (128917243): serine/threonine-protein kinase Chk2 isoform X1 [K06641; EC 2.7.11.1]
MDM2 (128907953): E3 ubiquitin-protein ligase Mdm2 isoform X1 [K06643; EC 2.3.2.27]
CDC25A (128904788): M-phase inducer phosphatase 1 [K06645; EC 3.1.3.48]
128901664: class I histocompatibility antigen, F10 alpha chain-like [K06751]
128901669: class I histocompatibility antigen, F10 alpha chain-like [K06751]
128901670: class I histocompatibility antigen, F10 alpha chain-like [K06751]
FOXO1 (128909616): forkhead box protein O1 [K07201]
MTOR (128918270): serine/threonine-protein kinase mTOR isoform X1 [K07203; EC 2.7.11.1]
EIF4EBP1 (128900076): eukaryotic translation initiation factor 4E-binding protein 1 [K07205]
TSC1 (128917433): tuberous sclerosis 1 [K07206]
TSC2 (128913277): tuberin isoform X1 [K07207]
RHEB (128904972): Ras homolog enriched in brain [K07208]
KRAS (128914000): GTPase KRas isoform X1 [K07827]
NRAS (128900210): GTPase NRas isoform X1 [K07828]
RRAS2 (128908866): ras-related protein R-Ras2 [K07830]
MRAS (128912827): Ras-related protein M-Ras [K07831]
RASSF5 (128900298): Ras association domain-containing protein 5 [K08015]
HIPK1 (128900237): homeodomain-interacting protein kinase 1 isoform X1 [K08826; EC 2.7.11.1]
HIPK2 (128904927): homeodomain-interacting protein kinase 2 isoform X1 [K08826; EC 2.7.11.1]
HIPK3 (128908376): homeodomain-interacting protein kinase 3 isoform X1 [K08826; EC 2.7.11.1]
GATA4 (128906512): GATA-binding protein 4 [K09183]
128918883: transcription factor E2F2 [K09389]
FOXM1 (128900934): forkhead box protein M [K09406]
FOXO3 (128907201): forkhead box protein O3 [K09408]
128910024: interleukin-8 isoform X1 [K10030]
IGFBP3 (128906038): insulin-like growth factor-binding protein 3 [K10138]
CCND2 (128916624): G1/S-specific cyclin-D2 [K10151]
CCND3 (128900226): G1/S-specific cyclin-D3 [K10152]
RBBP4 (128918794): histone-binding protein RBBP4 [K10752]
MRE11 (128910039): double-strand break repair protein MRE11 [K10865]
RAD50 (128916168): DNA repair protein RAD50 [K10866; EC 3.6.-.-]
NBN (128905995): nibrin [K10867]
HUS1 (128905922): HUS1 checkpoint protein [K10903]
RAD9A (128909410): cell cycle checkpoint control protein RAD9A [K10994; EC 3.1.11.2]
RAD9B (128916948): cell cycle checkpoint control protein RAD9B [K10995]
SIRT1 (128910835): NAD-dependent protein deacetylase sirtuin-1 [K11411; EC 2.3.1.286]
TGFB2 (128907397): transforming growth factor beta-2 [K13376]
TGFB3 (128908670): transforming growth factor beta-3 [K13377]
SQSTM1 (128915970): sequestosome-1 isoform X1 [K14381]
VDAC2 (128911293): voltage-dependent anion-selective channel protein 2 [K15040]
VDAC3 (128919573): voltage-dependent anion-selective channel protein 3 isoform X1 [K15041]
RBL2 (128909670): retinoblastoma-like protein 2 [K16332]
NFATC2 (128916466): nuclear factor of activated T-cells, cytoplasmic 2 [K17332]
NFATC3 (128908330): nuclear factor of activated T-cells, cytoplasmic 3 [K17333]
E2F1 (128916433): transcription factor E2F1 [K17454]
ZFP36L2 (128906802): mRNA decay activator protein ZFP36L2 [K18753]
ZFP36L1 (128909296): mRNA decay activator protein ZFP36L1 [K18753]
MCU (128911243): calcium uniporter protein, mitochondrial [K20858]
TRAF3IP2 (128907920): adaptor protein CIKS [K21124]
MYBL2 (128916513): myb-related protein B [K21769]
CCNB2 (128914894): G2/mitotic-specific cyclin-B2 [K21770]
CCNB3 (128914444): G2/mitotic-specific cyclin-B3 [K21771]
LIN9 (128907585): protein lin-9 [K21773]
LIN52 (128909684): protein lin-52 [K21775]
LIN54 (128909752): protein lin-54 [K21776]
SMAD3 (128914494): mothers against decapentaplegic homolog 3 [K23605]

This pathway is Cellular senescence - Rissa tridactyla (black-legged kittiwake).
KEGG pathway rtd04218
Class: Cellular Processes > Cell growth and death
